S-adenosyl-L-methionine biosynthesis in Nonlabens ponticola

Class: Amino-acid biosynthesis. Proteins placed by automatic annotation (unreviewed entries).

Sub-pathway: S-adenosyl-L-methionine from L-methionine
Step 1 of 1: methionine adenosyltransferase (EC 2.5.1.6). Genes: metK (EJ995_04585, A0A3S9MWE6)
  L-methionine + ATP + H2O = S-adenosyl-L-methionine + phosphate + diphosphate [RHEA:21080]
